Lipoprotein biosynthesis (signal peptide cleavage) in Vibrio rumoiensis 1S-45

Class: Protein modification. Proteins placed by automatic annotation (unreviewed entries).

Other members. Genes: lspA (A1QC_13665, A0A1E5DYJ1)
